One subsystem of EMBL GEMs Pontibacter korlensis X14 1T, a genome-scale metabolic model of Pontibacter korlensis X14 1T: 3 reactions and 1 gene.
The model file names no subsystems; reactions are grouped by the subsystem or pathway that their identifiers have in BiGG, VMH, KEGG or MetaCyc, so a group may be only a fragment of its pathway.

1. FMN reductase  NADPH dependent
   FMN + H+ + NADPH => NADP+ + Flavin mononucleotide reduced  (cytosol)

2. Menauinol oxidase  72 protons
   4 H+ [cytosol] + 0.5 O2 [cytosol] + Menaquinol 7 [cytosol] => H2O [cytosol] + 4 H+ [extracellular space] + Menaquinone 7 [cytosol]

3. NADH dehydrogenase  Menaquinone 7  no proton
   H+ + NADH + Menaquinone 7 => NAD+ + Menaquinol 7  (cytosol)
   Genes: WP_046309160.1

Subsystem: Membrane bioenergetics